One subsystem of KBase model GCF_001578105.1, a genome-scale metabolic model of Martelella sp. AD-3: 16 reactions and 27 genes.
The model file names no subsystems; reactions are grouped by the subsystem or pathway that their identifiers have in BiGG, VMH, KEGG or MetaCyc, so a group may be only a fragment of its pathway.

- 2-Oxoglutarate + L-histidinol-phosphate <=> L-Glutamate + imidazole acetol-phosphate in the cytosol. 5-Amino-2-oxopentanoate:2-oxoglutarate aminotransferase (EC 2.6.1.9), encoded by AZF01_RS01420 and AZF01_RS11975.
- H2O + N-Formyl-L-glutamate <=> L-Glutamate + Formate in the cytosol. N-Formyl-L-glutamate amidohydrolase (EC 3.5.1.68), encoded by AZF01_RS02930 and AZF01_RS00550.
- ATP + PRPP => PPi + H+ + Phosphoribosyl-ATP in the cytosol. 1-(5-phospho-D-ribosyl)-ATP:diphosphate phospho-alpha-D-ribosyl-transferase (EC 2.4.2.17), encoded by AZF01_RS12930 or AZF01_RS12935.
- H2O + Phosphoribosyl-ATP => PPi + 2 H+ + Phosphoribosyl-AMP in the cytosol. Phosphoribosyl-ATP pyrophosphohydrolase (EC 3.6.1.31), encoded by AZF01_RS19630 and AZF01_RS13675.
- H2O + Phosphoribosyl-AMP <=> phosphoribosylformiminoaicar-phosphate in the cytosol. 1-(5-phospho-D-ribosyl)-AMP 1,6-hydrolase (EC 3.5.4.19), encoded by AZF01_RS19630 and AZF01_RS13675.
- H+ + phosphoribosylformiminoaicar-phosphate <=> phosphoribulosylformimino-AICAR-phosphate in the cytosol. N-(5'-Phospho-D-ribosylformimino)-5-amino-1- (5''-phospho-D-ribosyl)-4-imidazolecarboxamide ketol-isomerase (EC 5.3.1.16), encoded by AZF01_RS19640.
- L-Glutamine + phosphoribulosylformimino-AICAR-phosphate => L-Glutamate + 2 H+ + D-erythro-imidazol-glycerol-phosphate + AICAR in the cytosol. Imidazole-glycerol-3-phosphate synthase (EC 2.4.2.-, 4.1.3.-, 4.3.2.10), encoded by AZF01_RS19635 and AZF01_RS19645.
- D-erythro-imidazol-glycerol-phosphate => H2O + imidazole acetol-phosphate in the cytosol. D-erythro-1-(Imidazol-4-yl)glycerol 3-phosphate hydro-lyase (EC 4.2.1.19), encoded by AZF01_RS19655.
- H2O + L-histidinol-phosphate => Phosphate + L-Histidinol in the cytosol. L-Histidinol-phosphate phosphohydrolase (EC 3.1.3.15), encoded by AZF01_RS02935.
- NAD + L-Histidinol <=> NADH + H+ + L-Histidinal in the cytosol. L-Histidinol:NAD+ oxidoreductase (EC 1.1.1.23), encoded by AZF01_RS01115.
- H2O + NAD + L-Histidinal => NADH + 2 H+ + L-Histidine in the cytosol. L-Histidinal:NAD+ oxidoreductase (EC 1.1.1.23), encoded by AZF01_RS01115.
- L-Histidine => NH3 + Urocanate in the cytosol. L-histidine ammonia-lyase (urocanate-forming) (EC 4.3.1.3), encoded by AZF01_RS00545.
- H+ + 4-Imidazolone-5-propanoate <=> H2O + Urocanate in the cytosol. 4,5-Dihydro-4-oxo-5-imidazolepropanoate hydro-lyase (EC 4.2.1.49), encoded by AZF01_RS19290 and AZF01_RS00555.
- H2O + H+ + 4-Imidazolone-5-propanoate => N-Formimino-L-glutamate in the cytosol. 4-imidazolone-5-propanoate amidohydrolase (EC 3.5.2.7), encoded by AZF01_RS00540.
- H2O + N-Formimino-L-glutamate <=> NH3 + N-Formyl-L-glutamate in the cytosol. N-Formimino-L-glutamate iminohydrolase (EC 3.5.3.13), encoded by AZF01_RS00535.
- H2O + NAD + Imidazole acetaldehyde => NADH + 2 H+ + 4-Imidazoleacetate in the cytosol. Imidazole acetaldehyde:NAD+ oxidoreductase (EC 1.2.1.3), encoded by AZF01_RS06280 and AZF01_RS03355 and AZF01_RS07225 and AZF01_RS19840 and AZF01_RS21445 and AZF01_RS14455 and AZF01_RS01785 and AZF01_RS10270.

Genes: AZF01_RS01420, AZF01_RS11975, AZF01_RS00545, AZF01_RS00535, AZF01_RS12930, AZF01_RS12935, AZF01_RS02935, AZF01_RS01115, AZF01_RS02930, AZF01_RS00550, AZF01_RS19630, AZF01_RS13675, AZF01_RS19640, AZF01_RS00540, AZF01_RS19635, AZF01_RS19645, AZF01_RS06280, AZF01_RS03355, AZF01_RS07225, AZF01_RS19840, AZF01_RS21445, AZF01_RS14455, AZF01_RS01785, AZF01_RS10270, AZF01_RS19290, AZF01_RS00555, AZF01_RS19655

Subsystem: Histidine metabolism